A KEGG organism pathway
Organism: Corynebacterium canis (Prokaryotes > Bacteria > Actinomycetota > Corynebacterium)
Projected from a reference pathway through KEGG orthologs, so not all of it need apply to this organism.

Reaction sequence 1 (genes listed for only part of it)
1. L-Glutamate => 4-Aminobutanoate. Reaction R00261. No gene is listed for this step.
2. 4-Aminobutanoate <=> Succinate semialdehyde. 4-Aminobutanoate + 2-Oxoglutarate <=> Succinate semialdehyde + L-Glutamate (R01648, EC 2.6.1.19). Catalysed by 4-aminobutyrate aminotransferase / (S)-3-amino-2-methylpropionate transaminase / 5-aminovalerate transaminase: gabT (CCANI_10825).
3. Succinate semialdehyde => Succinate. Succinate semialdehyde + NAD+ + H2O <=> Succinate + NADH + H+ (R00713, EC 1.2.1.16). Catalysed by succinate-semialdehyde dehydrogenase / glutarate-semialdehyde dehydrogenase: gabD2 (CCANI_10820), davD1 (CCANI_03925), gabD1 (CCANI_00170). Alternatively: Succinate semialdehyde + NADP+ + H2O <=> Succinate + NADPH + H+ (R00714, EC 1.2.1.16, 1.2.1.79). Catalysed by succinate-semialdehyde dehydrogenase / glutarate-semialdehyde dehydrogenase: gabD2, davD1, gabD1.

Further reactions
- Acetyl-CoA <=> Acetoacetyl-CoA. 2 Acetyl-CoA <=> CoA + Acetoacetyl-CoA (R00238, EC 2.3.1.9). Catalysed by acetyl-CoA C-acetyltransferase: CCANI_01585.
- Succinate <=> Fumarate. Quinone + Succinate <=> Hydroquinone + Fumarate (R02164, EC 1.3.5.1). Catalysed by succinate dehydrogenase flavoprotein subunit: frdA (CCANI_00995); succinate dehydrogenase iron-sulfur subunit: frdB (CCANI_01000); succinate dehydrogenase cytochrome b subunit: CCANI_00990.
- Pyruvate => Acetyl-CoA. Acetyl-CoA + Formate <=> CoA + Pyruvate (R00212, EC 2.3.1.54). Catalysed by formate C-acetyltransferase: pflB2 (CCANI_06935).
- Pyruvate => (S)-2-Acetolactate. (S)-2-Acetolactate + CO2 <=> 2 Pyruvate (R00226, EC 2.2.1.6). Catalysed by acetolactate synthase I/II/III large subunit: ilvB (CCANI_06025); acetolactate synthase I/III small subunit: ilvH (CCANI_06030).
- (S)-2-Acetolactate => (R)-Acetoin. (S)-2-Acetolactate <=> (R)-Acetoin + CO2 (R02948, EC 4.1.1.5). Catalysed by acetolactate decarboxylase: alsD (CCANI_05180).
- Butanal => Butanoyl-CoA. Butanal + CoA + NAD+ <=> Butanoyl-CoA + NADH + H+ (R01172, EC 1.2.1.10). Catalysed by acetaldehyde dehydrogenase: mhpF (CCANI_11915).
- Succinyl-CoA <=> Succinate. Succinyl-CoA + Acetate <=> Acetyl-CoA + Succinate (R10343, EC 2.8.3.18). Catalysed by succinyl-CoA:acetate CoA-transferase: cat1 (CCANI_11690).

Name of this pathway: Butanoate metabolism - Corynebacterium canis
KEGG pathway ccaw00650
Class: Metabolism > Carbohydrate metabolism
